L-lysine degradation via saccharopine pathway in Rhodospirillum centenum SW

Class: Amino-acid degradation. Proteins placed by automatic annotation (unreviewed entries).

Sub-pathway: glutaryl-CoA from L-lysine
Step 6 of 6: dihydrolipoyllysine-residue succinyltransferase (EC 2.3.1.61). Genes: sucB (RC1_2263, B6IPE8)
  N(6)-[(R)-dihydrolipoyl]-L-lysyl-[protein] + succinyl-CoA = N(6)-[(R)-S(8)-succinyldihydrolipoyl]-L-lysyl-[protein] + CoA [RHEA:15213]
